Organism: Clostridium puniceum. Proteins placed by automatic annotation (unreviewed entries).

Sub-pathway: FMN from riboflavin (ATP route)
Step 1 of 1: riboflavin kinase (EC 2.7.1.26); FAD synthase (EC 2.7.7.2). Genes: ribF (CLPUN_47840, A0A1S8T3G7)
  riboflavin + ATP = FMN + ADP + H(+) [RHEA:14357]
  FMN + ATP + H(+) = FAD + diphosphate [RHEA:17237]

Pathway: FMN biosynthesis (cofactor biosynthesis) in Clostridium puniceum.
